Pathway: Phosphonate and phosphinate metabolism - Granulicella mallensis
KEGG pathway gma00440
Organism: Granulicella mallensis (Prokaryotes > Bacteria > Acidobacteriota > Granulicella)
Derived from the reference map by orthology, which does not show that the pathway is active here.
Class: Metabolism > Metabolism of other amino acids

Natural products containing carbon-phosphorous bonds, so-called C-P compounds, are derivatives of phosphonate and phosphinate with substitution of alkyl group for hydrogen of phosphorus-hydrogen bonds. C-P compounds have been found in many organisms, but only protists and bacteria, mostly Actinobacteria, have biosynthetic capacity. A common reaction in the biosynthetic pathway is C-P bond forming reaction from phosphoenolpyruvate (PEP) to phosphonopyruvate (PnPy) catalyzed by PEP phosphomutase. 2-Aminoethylphosphonate (AEP) is the most abundant C-P compound in the natural world. AEP derivatives include phosphonoprotein, phosphonoglycan, and phosphonolipid. Other known C-P compounds are bioactive substances used in medicine (antibiotics) and agriculture (herbicide) such as fosfomycin, FR-33289, rhizocticin, and bialaphos.

Reactions:
Phosphonoacetaldehyde => Acetaldehyde. Phosphonoacetaldehyde + H2O <=> Acetaldehyde + Orthophosphate (R00747, EC 3.11.1.1). Catalysed by phosphonoacetaldehyde hydrolase: AciX8_0923.
alpha-D-Ribose 1,2-cyclic phosphate 5-phosphate => D-Ribose 1,5-bisphosphate. alpha-D-Ribose 1,2-cyclic phosphate 5-phosphate + H2O <=> D-Ribose 1,5-bisphosphate (R10205, EC 3.1.4.55). Catalysed by phosphoribosyl 1,2-cyclic phosphate phosphodiesterase: AciX8_2113.
2-Aminoethylphosphonate => Phosphonoacetaldehyde. 2-Aminoethylphosphonate + Pyruvate <=> Phosphonoacetaldehyde + L-Alanine (R04152, EC 2.6.1.37). Catalysed by 2-aminoethylphosphonate-pyruvate transaminase: AciX8_0929.

Compounds on the reference map, across all species:
Pyruvate; Acetate; Glycine; Formate; Phosphoenolpyruvate; Acetaldehyde; D-Ribose 5-phosphate; D-Ribose 1,5-bisphosphate; Methane; 3-Phosphonopyruvate; Phosphonoacetaldehyde; 2-Aminoethylphosphonate; L-Phosphinothricin; 2-Amino-3-phosphonopropanoate; CMP-2-aminoethylphosphonate; CMP-N-trimethyl-2-aminoethylphosphonate; Diacylglyceryl-2-aminoethylphosphonate; Diacylglyceryl-N-trimethyl-2-aminoethylphosphonate; Lipophosphonoglycan; (2-Amino-1-hydroxyethyl)phosphonate; N-Monomethyl-2-aminoethylphosphonate; N-Dimethyl-2-aminoethylphosphonate; Ceramide 2-aminoethylphosphonate; Phosphonoacetate; Ciliatocholate; 1-Carboxyvinyl carboxyphosphonate; 3-(Hydrohydroxyphosphoryl)pyruvate; 2-Hydroxyethylphosphonate; Hydroxymethylphosphonate; Phosphonoformate; Bialaphos; N-Trimethyl-2-aminoethylphosphonate; Rhizocticin B; 2-Oxo-4-phosphonobutanoate; FR 900098; Formylphosphonate; Rhizocticin A; Phosphonoformyl-CMP; 2-Phosphinomethylmalate; Deamino-alpha-keto-demethylphosphinothricin; N-Acetyldemethylphosphinothricin; N-Acetyldemethylphosphinothricin tripeptide; N-Acetylbialaphos; N-Acetylphosphinothricin; Rhizocticin C; Rhizocticin D; Demethylphosphinothricin; Methylphosphonate; alpha-D-Ribose 1-methylphosphonate 5-triphosphate; alpha-D-Ribose 1-methylphosphonate 5-phosphate; alpha-D-Ribose 1,2-cyclic phosphate 5-phosphate; D-Ribose 2,5-bisphosphate; 3-Phosphinomethylmalate; 2-Acetamidoethylphosphonate; N-Ethylacetamide; (R)-2-(Phosphonomethyl)malate; (1R)-(2-Amino-1-hydroxyethyl)phosphonate

Related pathways:
Glycolysis / Gluconeogenesis; Pentose phosphate pathway; Glycine, serine and threonine metabolism
